# IL17RA
Organism: Equus caballus

Ligands in cell-cell communication lists:
1. IL17A: listed by ConnectomeDB2025; inferred from the human pair; PMID 18684971, 9367539
2. IL17C: listed by ConnectomeDB2025; inferred from the human pair; PMID 21993848
3. IL17F: listed by ConnectomeDB2025; inferred from the human pair; PMID 18684971
4. IL25: listed by ConnectomeDB2025; inferred from the human pair; PMID 11058597